A KEGG organism pathway
Organism: Riemerella columbina (Prokaryotes > Bacteria > Bacteroidota > Riemerella)
Projected from a reference pathway through KEGG orthologs, so not all of it need apply to this organism.

Reactions
  L-Methionine => S-Adenosyl-L-methionine. Orthophosphate + Diphosphate + S-Adenosyl-L-methionine <=> ATP + L-Methionine + H2O (R00177, EC 2.5.1.6). Catalysed by S-adenosylmethionine synthetase: metK (NYR17_09140).
  cis-beta-D-Glucosyl-2-hydroxycinnamate => cis-2-Hydroxycinnamate. cis-beta-D-Glucosyl-2-hydroxycinnamate + H2O <=> cis-2-Hydroxycinnamate + D-Glucose (R04998, EC 3.2.1.21). Catalysed by beta-glucosidase: bglX (NYR17_08085).

This pathway is Biosynthesis of various plant secondary metabolites - Riemerella columbina.
KEGG pathway rcl00999
Class: Metabolism > Biosynthesis of other secondary metabolites
